Organism: Staphylococcus aureus sub aureus N315, genome GCF_000009645.1 (Bacilli); 2 of 4 orthologous groups of one pathway present.

- ProC, Pyrroline-5-carboxylate reductase (COG0345; EC 1.5.1.2): SA_RS07560 (WP_000779749.1, 271 aa)
- OCDMu, Ornithine cyclodeaminase (COG2423; EC 4.3.1.12): SA_RS00720 (WP_001078461.1, 336 aa)
Not found in this genome: ProB (COG0263), ProA (COG0014)

Pathway or system: Proline biosynthesis.
